Organism: Thorsellia anophelis DSM 18579. Proteins placed by automatic annotation (unreviewed entries).

Member: glycerol-3-phosphate dehydrogenase [NAD(P)(+)] (EC 1.1.1.94); glycerol-3-phosphate dehydrogenase (NAD(+)) (EC 1.1.1.8). Genes: gpsA (SAMN02583745_01932, A0A1I0DCJ3)
  sn-glycerol 3-phosphate + NAD(+) = dihydroxyacetone phosphate + NADH + H(+) [RHEA:11092]
  sn-glycerol 3-phosphate + NADP(+) = dihydroxyacetone phosphate + NADPH + H(+) [RHEA:11096]

Pathway: glycerophospholipid metabolism (membrane lipid metabolism) in Thorsellia anophelis DSM 18579.
